Paraburkholderia_fungorum_MAG_07__testmultiplegenomes_RAST_fbamodel_SEED_model (TheMEMOLab/SalmonMicrobialGenomeAtlas_SMGA): Reactions with no subsystem (part 1 of 4)
Organism: Paraburkholderia fungorum
346 reactions and 331 genes.

1. succinate dehyrdogenase
   FADH2 + Ubiquinone-8 → FAD + H+ + Ubiquinol-8  (cytosol_0)
   Genes: Paraburkholderia_fungorum_MAG_07__testmultiplegenomes.RAST.CDS.2296 or Paraburkholderia_fungorum_MAG_07__testmultiplegenomes.RAST.CDS.2297

2. lactate oxidation, EC 1.1.2.3
   L-Lactate + Ubiquinone-8 → Pyruvate + Ubiquinol-8  (cytosol_0)
   Genes: Paraburkholderia_fungorum_MAG_07__testmultiplegenomes.RAST.CDS.7592 or Paraburkholderia_fungorum_MAG_07__testmultiplegenomes.RAST.CDS.1714 or Paraburkholderia_fungorum_MAG_07__testmultiplegenomes.RAST.CDS.2111

3. UTP pyruvate 2 O phosphotransferase, EC 2.7.1.40
   Pyruvate + UTP → UDP + Phosphoenolpyruvate + H+  (cytosol_0)
   Genes: Paraburkholderia_fungorum_MAG_07__testmultiplegenomes.RAST.CDS.6902 or Paraburkholderia_fungorum_MAG_07__testmultiplegenomes.RAST.CDS.6438

4. CTP pyruvate 2 O phosphotransferase, EC 2.7.1.40
   Pyruvate + CTP → Phosphoenolpyruvate + H+ + CDP  (cytosol_0)
   Genes: Paraburkholderia_fungorum_MAG_07__testmultiplegenomes.RAST.CDS.6438 or Paraburkholderia_fungorum_MAG_07__testmultiplegenomes.RAST.CDS.6902

5. D-Amino acid dehydrogenase, EC 1.4.99.1
   H2O + FAD + H+ + D-Alanine ⇌ NH3 + Pyruvate + FADH2  (cytosol_0)
   Genes: Paraburkholderia_fungorum_MAG_07__testmultiplegenomes.RAST.CDS.700

6. Glycolate oxidase
   Glycolate + Ubiquinone-8 → Glyoxalate + Ubiquinol-8  (cytosol_0)
   Genes: (Paraburkholderia_fungorum_MAG_07__testmultiplegenomes.RAST.CDS.5952 or Paraburkholderia_fungorum_MAG_07__testmultiplegenomes.RAST.CDS.311) and (Paraburkholderia_fungorum_MAG_07__testmultiplegenomes.RAST.CDS.310 or Paraburkholderia_fungorum_MAG_07__testmultiplegenomes.RAST.CDS.5951) and (Paraburkholderia_fungorum_MAG_07__testmultiplegenomes.RAST.CDS.312 or Paraburkholderia_fungorum_MAG_07__testmultiplegenomes.RAST.CDS.5953)

7. aldehyde dehydrogenase (glyoxylate, NAD)
   H2O + NAD + Glyoxalate ⇌ NADH + 2 H+ + Oxalate  (cytosol_0)
   Genes: Paraburkholderia_fungorum_MAG_07__testmultiplegenomes.RAST.CDS.7196 or Paraburkholderia_fungorum_MAG_07__testmultiplegenomes.RAST.CDS.1364 or Paraburkholderia_fungorum_MAG_07__testmultiplegenomes.RAST.CDS.8483 or Paraburkholderia_fungorum_MAG_07__testmultiplegenomes.RAST.CDS.4059 or Paraburkholderia_fungorum_MAG_07__testmultiplegenomes.RAST.CDS.5143 or Paraburkholderia_fungorum_MAG_07__testmultiplegenomes.RAST.CDS.3570 or Paraburkholderia_fungorum_MAG_07__testmultiplegenomes.RAST.CDS.3997 or Paraburkholderia_fungorum_MAG_07__testmultiplegenomes.RAST.CDS.292 or Paraburkholderia_fungorum_MAG_07__testmultiplegenomes.RAST.CDS.1179 or Paraburkholderia_fungorum_MAG_07__testmultiplegenomes.RAST.CDS.5439 or Paraburkholderia_fungorum_MAG_07__testmultiplegenomes.RAST.CDS.1781 or Paraburkholderia_fungorum_MAG_07__testmultiplegenomes.RAST.CDS.430 or Paraburkholderia_fungorum_MAG_07__testmultiplegenomes.RAST.CDS.605 or Paraburkholderia_fungorum_MAG_07__testmultiplegenomes.RAST.CDS.5255 or Paraburkholderia_fungorum_MAG_07__testmultiplegenomes.RAST.CDS.3781 or Paraburkholderia_fungorum_MAG_07__testmultiplegenomes.RAST.CDS.891 or Paraburkholderia_fungorum_MAG_07__testmultiplegenomes.RAST.CDS.1558 or Paraburkholderia_fungorum_MAG_07__testmultiplegenomes.RAST.CDS.5454 or Paraburkholderia_fungorum_MAG_07__testmultiplegenomes.RAST.CDS.2887

8. RXN-13329
   NH3 + Glyoxalate → H2O + Iminoglycine  (cytosol_0)
   Genes: unknown gene

9. D glucose 6 phosphate aldose ketose isomerase, EC 5.3.1.9
   D-glucose-6-phosphate ⇌ D-fructose-6-phosphate  (cytosol_0)
   Genes: Paraburkholderia_fungorum_MAG_07__testmultiplegenomes.RAST.CDS.384

10. D mannose 6 phosphate aldose ketose isomerase, EC 5.3.1.8
   D-mannose-6-phosphate ⇌ D-fructose-6-phosphate  (cytosol_0)
   Genes: Paraburkholderia_fungorum_MAG_07__testmultiplegenomes.RAST.CDS.8320 or Paraburkholderia_fungorum_MAG_07__testmultiplegenomes.RAST.CDS.7776 or Paraburkholderia_fungorum_MAG_07__testmultiplegenomes.RAST.CDS.7443 or Paraburkholderia_fungorum_MAG_07__testmultiplegenomes.RAST.CDS.4414 or Paraburkholderia_fungorum_MAG_07__testmultiplegenomes.RAST.CDS.341 or Paraburkholderia_fungorum_MAG_07__testmultiplegenomes.RAST.CDS.9388

11. 3-Hydroxy-2-methylpropanoate:NAD+ oxidoreductase, EC 1.1.1.31
   NAD + 3-Hydroxyisobutyrate ⇌ NADH + H+ + 3-Oxo-2-methylpropanoate  (cytosol_0)
   Genes: (Paraburkholderia_fungorum_MAG_07__testmultiplegenomes.RAST.CDS.1378 or Paraburkholderia_fungorum_MAG_07__testmultiplegenomes.RAST.CDS.7270 or Paraburkholderia_fungorum_MAG_07__testmultiplegenomes.RAST.CDS.4301 or Paraburkholderia_fungorum_MAG_07__testmultiplegenomes.RAST.CDS.9393 or Paraburkholderia_fungorum_MAG_07__testmultiplegenomes.RAST.CDS.8137 or Paraburkholderia_fungorum_MAG_07__testmultiplegenomes.RAST.CDS.1543 or Paraburkholderia_fungorum_MAG_07__testmultiplegenomes.RAST.CDS.368) or (Paraburkholderia_fungorum_MAG_07__testmultiplegenomes.RAST.CDS.3932 or Paraburkholderia_fungorum_MAG_07__testmultiplegenomes.RAST.CDS.8548)

12. 2-Methyl-3-oxopropanoate:NAD+ oxidoreductase (CoA-propanoylating), EC 1.2.1.27
   NAD + CoA + 3-Oxo-2-methylpropanoate ⇌ NADH + CO2 + Propionyl-CoA  (cytosol_0)
   Genes: Paraburkholderia_fungorum_MAG_07__testmultiplegenomes.RAST.CDS.3933

13. Dihydrolipoamide:NAD+ oxidoreductase, EC 1.8.1.4
   NAD + Dihydrolipoamide ⇌ NADH + H+ + Lipoamide  (cytosol_0)
   Genes: Paraburkholderia_fungorum_MAG_07__testmultiplegenomes.RAST.CDS.1655 or Paraburkholderia_fungorum_MAG_07__testmultiplegenomes.RAST.CDS.4451

14. protein dithiol NADP plus oxidoreductase, EC 1.8.1.8
   NADP + Protein dithiol ⇌ NADPH + H+ + Protein disulfide  (cytosol_0)
   Genes: Paraburkholderia_fungorum_MAG_07__testmultiplegenomes.RAST.CDS.9046 or Paraburkholderia_fungorum_MAG_07__testmultiplegenomes.RAST.CDS.6073 or Paraburkholderia_fungorum_MAG_07__testmultiplegenomes.RAST.CDS.2966 or Paraburkholderia_fungorum_MAG_07__testmultiplegenomes.RAST.CDS.2658 or Paraburkholderia_fungorum_MAG_07__testmultiplegenomes.RAST.CDS.7641

15. FACOAL160(ISO), EC 6.2.1.3
   ATP + CoA + fa6 → PPi + AMP + fa6coa  (cytosol_0)
   Genes: Paraburkholderia_fungorum_MAG_07__testmultiplegenomes.RAST.CDS.5997 or Paraburkholderia_fungorum_MAG_07__testmultiplegenomes.RAST.CDS.1622 or Paraburkholderia_fungorum_MAG_07__testmultiplegenomes.RAST.CDS.1330 or Paraburkholderia_fungorum_MAG_07__testmultiplegenomes.RAST.CDS.5449 or Paraburkholderia_fungorum_MAG_07__testmultiplegenomes.RAST.CDS.2510 or Paraburkholderia_fungorum_MAG_07__testmultiplegenomes.RAST.CDS.1547 or Paraburkholderia_fungorum_MAG_07__testmultiplegenomes.RAST.CDS.6209 or Paraburkholderia_fungorum_MAG_07__testmultiplegenomes.RAST.CDS.1376 or Paraburkholderia_fungorum_MAG_07__testmultiplegenomes.RAST.CDS.3369 or Paraburkholderia_fungorum_MAG_07__testmultiplegenomes.RAST.CDS.2037 or Paraburkholderia_fungorum_MAG_07__testmultiplegenomes.RAST.CDS.6978 or Paraburkholderia_fungorum_MAG_07__testmultiplegenomes.RAST.CDS.4109 or Paraburkholderia_fungorum_MAG_07__testmultiplegenomes.RAST.CDS.7240 or Paraburkholderia_fungorum_MAG_07__testmultiplegenomes.RAST.CDS.5174 or Paraburkholderia_fungorum_MAG_07__testmultiplegenomes.RAST.CDS.3670 or Paraburkholderia_fungorum_MAG_07__testmultiplegenomes.RAST.CDS.2776 or Paraburkholderia_fungorum_MAG_07__testmultiplegenomes.RAST.CDS.5453 or Paraburkholderia_fungorum_MAG_07__testmultiplegenomes.RAST.CDS.5443 or Paraburkholderia_fungorum_MAG_07__testmultiplegenomes.RAST.CDS.4712

16. Acyl carrier protein acetyltransferase
   CoA + Myristoyl-ACP ⇌ Myristoyl-CoA + ACP  (cytosol_0)
   Genes: Paraburkholderia_fungorum_MAG_07__testmultiplegenomes.RAST.CDS.6708 or Paraburkholderia_fungorum_MAG_07__testmultiplegenomes.RAST.CDS.8600

17. stearyl-ACP:[acyl-carrier-protein] transferase, EC 2.3.1.3
   CoA + H+ + Octodecanoyl-ACP ⇌ strcoa + ACP  (cytosol_0)
   Genes: Paraburkholderia_fungorum_MAG_07__testmultiplegenomes.RAST.CDS.8600 or Paraburkholderia_fungorum_MAG_07__testmultiplegenomes.RAST.CDS.6708

18. acyl-[acyl-carrier-protein] synthetase  (n-C16:1), EC 6.2.1.20
   ATP + ACP + hexadecenoate → PPi + AMP + 2 H+ + Hexadecenoyl-ACP  (cytosol_0)
   Genes: Paraburkholderia_fungorum_MAG_07__testmultiplegenomes.RAST.CDS.4249 or (Paraburkholderia_fungorum_MAG_07__testmultiplegenomes.RAST.CDS.4715 or Paraburkholderia_fungorum_MAG_07__testmultiplegenomes.RAST.CDS.9248 or Paraburkholderia_fungorum_MAG_07__testmultiplegenomes.RAST.CDS.9249 or Paraburkholderia_fungorum_MAG_07__testmultiplegenomes.RAST.CDS.4112 or Paraburkholderia_fungorum_MAG_07__testmultiplegenomes.RAST.CDS.1481 or Paraburkholderia_fungorum_MAG_07__testmultiplegenomes.RAST.CDS.6706)

19. palmitate acyl carrier protein ligase, EC 6.2.1.20
   ATP + Palmitate + ACP → PPi + AMP + 2 H+ + Palmitoyl-ACP  (cytosol_0)
   Genes: Paraburkholderia_fungorum_MAG_07__testmultiplegenomes.RAST.CDS.4249

20. glycerol-3-phosphate acyltransferase (C16:0), EC 2.3.1.15
   2 H+ + Glycerol-3-phosphate + Palmitoyl-ACP → ACP + 1-hexadecanoyl-sn-glycerol 3-phosphate  (cytosol_0)
   Genes: Paraburkholderia_fungorum_MAG_07__testmultiplegenomes.RAST.CDS.9249 or Paraburkholderia_fungorum_MAG_07__testmultiplegenomes.RAST.CDS.9248 or Paraburkholderia_fungorum_MAG_07__testmultiplegenomes.RAST.CDS.4715 or Paraburkholderia_fungorum_MAG_07__testmultiplegenomes.RAST.CDS.1481 or Paraburkholderia_fungorum_MAG_07__testmultiplegenomes.RAST.CDS.6706 or Paraburkholderia_fungorum_MAG_07__testmultiplegenomes.RAST.CDS.4112

21. acyl-[acyl-carrier-protein] synthetase  (n-C8:0), EC 6.2.1.20, 6.2.1.47
   ATP + octanoate + ACP → PPi + AMP + H+ + Octanoyl-ACP  (cytosol_0)
   Genes: Paraburkholderia_fungorum_MAG_07__testmultiplegenomes.RAST.CDS.4249

22. laurate acyl carrier protein ligase, EC 6.2.1.20
   ATP + ddca + ACP → PPi + AMP + H+ + Dodecanoyl-ACP  (cytosol_0)
   Genes: (Paraburkholderia_fungorum_MAG_07__testmultiplegenomes.RAST.CDS.6706 or Paraburkholderia_fungorum_MAG_07__testmultiplegenomes.RAST.CDS.1481 or Paraburkholderia_fungorum_MAG_07__testmultiplegenomes.RAST.CDS.4112 or Paraburkholderia_fungorum_MAG_07__testmultiplegenomes.RAST.CDS.9249 or Paraburkholderia_fungorum_MAG_07__testmultiplegenomes.RAST.CDS.4715 or Paraburkholderia_fungorum_MAG_07__testmultiplegenomes.RAST.CDS.9248) or Paraburkholderia_fungorum_MAG_07__testmultiplegenomes.RAST.CDS.4249

23. glycerol-3-phosphate acyltransferase (C12:0), EC 2.3.1.15
   Glycerol-3-phosphate + Dodecanoyl-ACP → ACP + 1-dodecanoyl-sn-glycerol 3-phosphate  (cytosol_0)
   Genes: Paraburkholderia_fungorum_MAG_07__testmultiplegenomes.RAST.CDS.4112 or Paraburkholderia_fungorum_MAG_07__testmultiplegenomes.RAST.CDS.1481 or Paraburkholderia_fungorum_MAG_07__testmultiplegenomes.RAST.CDS.6706 or Paraburkholderia_fungorum_MAG_07__testmultiplegenomes.RAST.CDS.9248 or Paraburkholderia_fungorum_MAG_07__testmultiplegenomes.RAST.CDS.4715 or Paraburkholderia_fungorum_MAG_07__testmultiplegenomes.RAST.CDS.9249

24. acyl-[acyl-carrier-protein] synthetase  (n-C14:1), EC 6.2.1.20
   ATP + ACP + tetradecenoate → PPi + AMP + 2 H+ + Tetradecenoyl-ACP  (cytosol_0)
   Genes: Paraburkholderia_fungorum_MAG_07__testmultiplegenomes.RAST.CDS.1481 or Paraburkholderia_fungorum_MAG_07__testmultiplegenomes.RAST.CDS.6706 or Paraburkholderia_fungorum_MAG_07__testmultiplegenomes.RAST.CDS.4112 or Paraburkholderia_fungorum_MAG_07__testmultiplegenomes.RAST.CDS.9249 or Paraburkholderia_fungorum_MAG_07__testmultiplegenomes.RAST.CDS.9248 or Paraburkholderia_fungorum_MAG_07__testmultiplegenomes.RAST.CDS.4715

25. glycerol-3-phosphate acyltransferase (C14:1), EC 2.3.1.15
   2 H+ + Glycerol-3-phosphate + Tetradecenoyl-ACP → ACP + 1-tetradec-7-enoyl-sn-glycerol 3-phosphate  (cytosol_0)
   Genes: Paraburkholderia_fungorum_MAG_07__testmultiplegenomes.RAST.CDS.6706 or Paraburkholderia_fungorum_MAG_07__testmultiplegenomes.RAST.CDS.1481 or Paraburkholderia_fungorum_MAG_07__testmultiplegenomes.RAST.CDS.4112 or Paraburkholderia_fungorum_MAG_07__testmultiplegenomes.RAST.CDS.9249 or Paraburkholderia_fungorum_MAG_07__testmultiplegenomes.RAST.CDS.9248 or Paraburkholderia_fungorum_MAG_07__testmultiplegenomes.RAST.CDS.4715

26. GramNegativeBiomass auto biomass
   0.50987 Glycine + 0.00280616 NAD + 0.00280616 Riboflavin + 0.219088 L-Glutamate + 0.120677 L-Tyrosine + DNA replication + 0.00280616 Sulfate + 0.00280616 Mg + 0.00280616 Calomide + 0.00280616 Putrescine + 0.0124306 TTP + 0.019607 dGTP + 0.019607 dCTP + 0.00280616 Ubiquinone-8 + 0.285438 L-Lysine + 0.00280616 Tetrahydrofolate + 35.5403 H2O + 0.00280616 ACP + Protein biosynthesis + 0.135407 GTP + 0.184355 L-Proline + 0.00280616 FMN + 0.427934 L-Alanine + 0.00280616 Co2+ + 0.0311453 Phosphatidylglycerol dioctadecanoyl + 0.00280616 10-Formyltetrahydrofolate + 0.00280616 UDP-N-acetylglucosamine + 0.00280616 GSH + 0.00280616 FAD + 0.00280616 Cu2+ + 0.00280616 5-Methyltetrahydrofolate + RNA transcription + 0.00280616 BIOT + 0.00280616 Fe2+ + 0.00280616 Siroheme + 0.375389 L-Leucine + 0.241799 L-Isoleucine + 0.219088 L-Glutamine + 0.0311453 Stearoylcardiolipin (B. subtilis) + 0.127801 L-Methionine + 0.0792636 L-Histidine + 0.154519 L-Phenylalanine + 0.00280616 Menaquinone 8 + 0.00280616 fe3 + 0.00280616 NADP + 0.0472019 L-Tryptophan + 0.00280616 TPP + 0.179456 L-Serine + 0.00280616 Ca2+ + 0.352233 L-Valine + 0.00280616 CoA + 0.0250106 core oligosaccharide lipid A + 0.00280616 Spermidine + 0.200831 L-Aspartate + 0.0761465 L-Cysteine + 0.00280616 Heme + 0.00280616 S-Adenosyl-L-methionine + 0.0250106 Bactoprenyl diphosphate + 0.00280616 K+ + 0.211073 L-Threonine + 0.0841036 CTP + 0.0124306 dATP + 0.00280616 Cl- + 0.0908319 UTP + 0.0311453 phosphatidylethanolamine dioctadecanoyl + 0.00280616 Pyridoxal phosphate + 0.246697 L-Arginine + 0.00280616 2-Demethylmenaquinone 8 + 0.00280616 Zn2+ + 0.0250106 Peptidoglycan polymer (n subunits) + 40.1102 ATP + 0.00280616 Mn2+ + 0.200831 L-Asparagine → Biomass + 0.0250106 Peptidoglycan polymer (n-1 subunits) + 39.9972 Phosphate + 40 ADP + 40 H+ + 0.484593 PPi + 0.00280616 Cobinamide + 0.00280616 apo-ACP + 0.00280616 Dimethylbenzimidazole  (cytosol_0)

27. Peptidoglycan subunit synthesis
   Undecaprenyl-diphospho-N-acetylmuramoyl--N-acetylglucosamine-L-ala-D-glu-meso-2-6-diaminopimeloyl-D-ala-D-ala + Peptidoglycan polymer (n-1 subunits) ⇌ Bactoprenyl diphosphate + Peptidoglycan polymer (n subunits)  (cytosol_0)
   Genes: Paraburkholderia_fungorum_MAG_07__testmultiplegenomes.RAST.CDS.271 or Paraburkholderia_fungorum_MAG_07__testmultiplegenomes.RAST.CDS.6084 or Paraburkholderia_fungorum_MAG_07__testmultiplegenomes.RAST.CDS.1968

28. O16 antigen polymerase (periplasm)
   (O16 antigen)x2 undecaprenyl diphosphate + O16 antigen undecaprenyl diphosphate ⇌ Bactoprenyl diphosphate + (O16 antigen)x3 undecaprenyl diphosphate  (cytosol_0)
   Genes: Paraburkholderia_fungorum_MAG_07__testmultiplegenomes.RAST.CDS.7777

29. O16 antigen polymerase (periplasm)
   2 O16 antigen undecaprenyl diphosphate ⇌ Bactoprenyl diphosphate + (O16 antigen)x2 undecaprenyl diphosphate  (cytosol_0)
   Genes: Paraburkholderia_fungorum_MAG_07__testmultiplegenomes.RAST.CDS.7777

30. Lysophospholipase L1 (2-acylglycerophosphotidate, n-C14:1) (periplasm), EC 3.1.1.5
   H2O + 1-tetradec-7-enoyl-sn-glycerol 3-phosphate → 2 H+ + Glycerol-3-phosphate + tetradecenoate  (cytosol_0)
   Genes: Paraburkholderia_fungorum_MAG_07__testmultiplegenomes.RAST.CDS.9319

31. glycerol-3-phosphate dehydrogenase (menaquinone-8), EC 1.1.99.5
   Glycerol-3-phosphate + Menaquinone 8 → Glycerone-phosphate + Menaquinol 8  (cytosol_0)
   Genes: Paraburkholderia_fungorum_MAG_07__testmultiplegenomes.RAST.CDS.6384

32. Glycerone phosphate phosphohydrolase (alkaline optimum), EC 3.1.3.1, 3.1.3.2
   H2O + Glycerone-phosphate → Phosphate + Glycerone  (cytosol_0)
   Genes: Paraburkholderia_fungorum_MAG_07__testmultiplegenomes.RAST.CDS.5084

33. fumarate reductase, EC 1.3.99.1
   Fumarate + Menaquinol 8 ⇌ Succinate + Menaquinone 8  (cytosol_0)
   Genes: Paraburkholderia_fungorum_MAG_07__testmultiplegenomes.RAST.CDS.2297 and Paraburkholderia_fungorum_MAG_07__testmultiplegenomes.RAST.CDS.2296

34. fumarate reductase, EC 1.3.99.1
   Fumarate + 2-Demethylmenaquinol 8 ⇌ Succinate + 2-Demethylmenaquinone 8  (cytosol_0)
   Genes: Paraburkholderia_fungorum_MAG_07__testmultiplegenomes.RAST.CDS.2297 and Paraburkholderia_fungorum_MAG_07__testmultiplegenomes.RAST.CDS.2296

35. quinone reductase, EC 1.6.5.2, 1.6.5.3
   NADH + H+ + 2-Demethylmenaquinone 8 → NAD + 2-Demethylmenaquinol 8  (cytosol_0)
   Genes: Paraburkholderia_fungorum_MAG_07__testmultiplegenomes.RAST.CDS.4075 or Paraburkholderia_fungorum_MAG_07__testmultiplegenomes.RAST.CDS.2668 or Paraburkholderia_fungorum_MAG_07__testmultiplegenomes.RAST.CDS.2367 or Paraburkholderia_fungorum_MAG_07__testmultiplegenomes.RAST.CDS.1173 or Paraburkholderia_fungorum_MAG_07__testmultiplegenomes.RAST.CDS.1348

36. Glycolate oxidase
   Glycolate + 2-Demethylmenaquinone 8 → Glyoxalate + 2-Demethylmenaquinol 8  (cytosol_0)
   Genes: (Paraburkholderia_fungorum_MAG_07__testmultiplegenomes.RAST.CDS.310 or Paraburkholderia_fungorum_MAG_07__testmultiplegenomes.RAST.CDS.5951) and (Paraburkholderia_fungorum_MAG_07__testmultiplegenomes.RAST.CDS.312 or Paraburkholderia_fungorum_MAG_07__testmultiplegenomes.RAST.CDS.5953) and (Paraburkholderia_fungorum_MAG_07__testmultiplegenomes.RAST.CDS.5952 or Paraburkholderia_fungorum_MAG_07__testmultiplegenomes.RAST.CDS.311)

37. S-adenosylmethione:2-demethylmenaquinone methyltransferase
   2-Demethylmenaquinone 8 + S-Adenosyl-L-methionine → S-Adenosyl-homocysteine + Menaquinone 8 + H+  (cytosol_0)
   Genes: unknown gene

38. S adenosyl L methionine E prop 1 ene 1 2 3 tricarboxylate 2 O methyltransferase, EC 2.1.1.144
   S-Adenosyl-L-methionine + trans-Aconitate ⇌ S-Adenosyl-homocysteine + (E)-3-(Methoxycarbonyl)pent-2-enedioate  (cytosol_0)
   Genes: Paraburkholderia_fungorum_MAG_07__testmultiplegenomes.RAST.CDS.284

39. NADH dehydrogenase (menaquinone-8 & 0 protons), EC 1.6.5.3
   NADH + H+ + Menaquinone 8 → NAD + Menaquinol 8  (cytosol_0)
   Genes: Paraburkholderia_fungorum_MAG_07__testmultiplegenomes.RAST.CDS.1173 or Paraburkholderia_fungorum_MAG_07__testmultiplegenomes.RAST.CDS.1348 or Paraburkholderia_fungorum_MAG_07__testmultiplegenomes.RAST.CDS.2668 or Paraburkholderia_fungorum_MAG_07__testmultiplegenomes.RAST.CDS.2367 or Paraburkholderia_fungorum_MAG_07__testmultiplegenomes.RAST.CDS.4075

40. L-Lactate dehydrogenase (menaquinone), EC 1.1.2.3
   L-Lactate + Menaquinone 8 → Pyruvate + Menaquinol 8  (cytosol_0)
   Genes: Paraburkholderia_fungorum_MAG_07__testmultiplegenomes.RAST.CDS.2111 or Paraburkholderia_fungorum_MAG_07__testmultiplegenomes.RAST.CDS.7592 or Paraburkholderia_fungorum_MAG_07__testmultiplegenomes.RAST.CDS.1714

41. Glycolate oxidase
   Glycolate + Menaquinone 8 → Glyoxalate + Menaquinol 8  (cytosol_0)
   Genes: (Paraburkholderia_fungorum_MAG_07__testmultiplegenomes.RAST.CDS.5952 or Paraburkholderia_fungorum_MAG_07__testmultiplegenomes.RAST.CDS.311) and (Paraburkholderia_fungorum_MAG_07__testmultiplegenomes.RAST.CDS.312 or Paraburkholderia_fungorum_MAG_07__testmultiplegenomes.RAST.CDS.5953) and (Paraburkholderia_fungorum_MAG_07__testmultiplegenomes.RAST.CDS.5951 or Paraburkholderia_fungorum_MAG_07__testmultiplegenomes.RAST.CDS.310)

42. dihydroorotic acid (menaquinone-8), EC 1.3.3.1
   S-Dihydroorotate + Menaquinone 8 → Orotate + Menaquinol 8  (cytosol_0)
   Genes: Paraburkholderia_fungorum_MAG_07__testmultiplegenomes.RAST.CDS.1473

43. isopentadecanoyl-CDPdiacylglycerol:sn-glycerol-3-phosphate 3-phosphatidyltransferase, EC 2.7.8.5
   Glycerol-3-phosphate + CDP-1,2-diisopentadecanoylglycerol ⇌ CMP + Diisopentadecanoylphosphatidylglycerophosphate  (cytosol_0)
   Genes: Paraburkholderia_fungorum_MAG_07__testmultiplegenomes.RAST.CDS.6682

44. isopentadecanoyl-Phosphatidylglycerophosphate phosphohydrolase, EC 3.1.3.27
   H2O + Diisopentadecanoylphosphatidylglycerophosphate → Phosphate + H+ + Diisopentadecanoylphosphatidylglycerol  (cytosol_0)
   Genes: Paraburkholderia_fungorum_MAG_07__testmultiplegenomes.RAST.CDS.6296

45. Lysophospholipase L2 (2-acylglycerophosphotidate, n-C12:0), EC 3.1.1.5
   H2O + 2-dodecanoyl-sn-glycerol 3-phosphate ⇌ 2 H+ + Glycerol-3-phosphate + ddca  (cytosol_0)
   Genes: Paraburkholderia_fungorum_MAG_07__testmultiplegenomes.RAST.CDS.9319

46. Lysophospholipase L1 (2-acylglycerophosphotidate, n-C12:0) (periplasm), EC 3.1.1.5
   H2O + 1-dodecanoyl-sn-glycerol 3-phosphate ⇌ H+ + Glycerol-3-phosphate + ddca  (cytosol_0)
   Genes: Paraburkholderia_fungorum_MAG_07__testmultiplegenomes.RAST.CDS.9319

47. Lysophospholipase L2 (2-acylglycerophosphotidate, n-C18:1), EC 3.1.1.5
   H2O + 2-octadec-11-enoyl-sn-glycerol 3-phosphate ⇌ 2 H+ + Glycerol-3-phosphate + octadecenoate  (cytosol_0)
   Genes: Paraburkholderia_fungorum_MAG_07__testmultiplegenomes.RAST.CDS.9319

48. Lysophospholipase L1 (2-acylglycerophosphotidate, n-C18:1) (periplasm), EC 3.1.1.5
   H2O + 1-octadec-11-enoyl-sn-glycerol 3-phosphate ⇌ 2 H+ + Glycerol-3-phosphate + octadecenoate  (cytosol_0)
   Genes: Paraburkholderia_fungorum_MAG_07__testmultiplegenomes.RAST.CDS.9319

49. anteisopentadecanoyl-CDPdiacylglycerol:sn-glycerol-3-phosphate 3-phosphatidyltransferase, EC 2.7.8.5
   Glycerol-3-phosphate + CDP-1,2-dianteisopentadecanoylglycerol ⇌ CMP + Dianteisopentadecanoylphosphatidylglycerophosphate  (cytosol_0)
   Genes: Paraburkholderia_fungorum_MAG_07__testmultiplegenomes.RAST.CDS.6682

50. anteisopentadecanoyl-Phosphatidylglycerophosphate phosphohydrolase, EC 3.1.3.27
   H2O + Dianteisopentadecanoylphosphatidylglycerophosphate → Phosphate + H+ + Dianteisopentadecanoylphosphatidylglycerol  (cytosol_0)
   Genes: Paraburkholderia_fungorum_MAG_07__testmultiplegenomes.RAST.CDS.6296

51. Lysophospholipase L1 (2-acylglycerophosphotidate, n-C16:0) (periplasm), EC 3.1.1.5
   H2O + 1-hexadecanoyl-sn-glycerol 3-phosphate ⇌ 2 H+ + Glycerol-3-phosphate + Palmitate  (cytosol_0)
   Genes: Paraburkholderia_fungorum_MAG_07__testmultiplegenomes.RAST.CDS.9319

52. Phosphatidylglycerol synthase (n-C16:0), EC 2.7.8.5
   Glycerol-3-phosphate + CDP-1,2-dihexadecanoylglycerol ⇌ CMP + Phosphatidylglycerophosphate dihexadecanoyl  (cytosol_0)
   Genes: Paraburkholderia_fungorum_MAG_07__testmultiplegenomes.RAST.CDS.6682

53. phosphatidylglycerol phosphate phosphatase (n-C16:0), EC 3.1.3.27
   H2O + Phosphatidylglycerophosphate dihexadecanoyl → Phosphate + H+ + Phosphatidylglycerol dihexadecanoyl  (cytosol_0)
   Genes: Paraburkholderia_fungorum_MAG_07__testmultiplegenomes.RAST.CDS.6296

54. apolipoprotein N-acyltransferase (phosphatidylglycerol, periplasm)
   applipoprotein + Phosphatidylglycerol dihexadecanoyl ⇌ H+ + Lipoprotein + 2-Acyl-sn-glycero-3-phosphoglycerol hexadecanoyl  (cytosol_0)
   Genes: Paraburkholderia_fungorum_MAG_07__testmultiplegenomes.RAST.CDS.6367

55. apolipoprotein N-acyltransferase (phosphatidylethanolamine, periplasm)
   applipoprotein + phosphatidylethanolamine dihexadecanoyl ⇌ H+ + Lipoprotein + 2-Acyl-sn-glycero-3-phosphoethanolamine (n-C16:0)  (cytosol_0)
   Genes: Paraburkholderia_fungorum_MAG_07__testmultiplegenomes.RAST.CDS.6367

56. Lysophospholipase L2 (2-acylglycerophosphoethanolamine, n-C16:0), EC 3.1.1.5
   H2O + 2-Acyl-sn-glycero-3-phosphoethanolamine (n-C16:0) ⇌ H+ + Palmitate + Glycerophosphoethanolamine  (cytosol_0)
   Genes: Paraburkholderia_fungorum_MAG_07__testmultiplegenomes.RAST.CDS.9319

57. 2-acyl-glycerophospho-glycerol acyltransferase (n-C16:0), EC 2.3.1.40
   ATP + Palmitate + 2-Acyl-sn-glycero-3-phosphoglycerol hexadecanoyl → PPi + AMP + H+ + Phosphatidylglycerol dihexadecanoyl  (cytosol_0)
   Genes: Paraburkholderia_fungorum_MAG_07__testmultiplegenomes.RAST.CDS.4249

58. 2-acyl-glycerophospho-ethanolamine acyltransferase (n-C16:0), EC 2.3.1.40
   ATP + Palmitate + 2-Acyl-sn-glycero-3-phosphoethanolamine (n-C16:0) → PPi + AMP + H+ + phosphatidylethanolamine dihexadecanoyl  (cytosol_0)
   Genes: Paraburkholderia_fungorum_MAG_07__testmultiplegenomes.RAST.CDS.4249

59. Lysophospholipase L2 (2-acylglycerophosphotidate, n-C16:0), EC 3.1.1.5
   H2O + 2-hexadecanoyl-sn-glycerol 3-phosphate ⇌ 2 H+ + Glycerol-3-phosphate + Palmitate  (cytosol_0)
   Genes: Paraburkholderia_fungorum_MAG_07__testmultiplegenomes.RAST.CDS.9319

60. Phosphatidylglycerol synthase (n-C18:1), EC 2.7.8.5
   Glycerol-3-phosphate + CDP-1,2-dioctadec-11-enoylglycerol ⇌ CMP + Phosphatidylglycerophosphate dioctadec-11-enoyl  (cytosol_0)
   Genes: Paraburkholderia_fungorum_MAG_07__testmultiplegenomes.RAST.CDS.6682

61. phosphatidylglycerol phosphate phosphatase (n-C18:1), EC 3.1.3.27
   H2O + Phosphatidylglycerophosphate dioctadec-11-enoyl → Phosphate + H+ + Phosphatidylglycerol dioctadec-11-enoyl  (cytosol_0)
   Genes: Paraburkholderia_fungorum_MAG_07__testmultiplegenomes.RAST.CDS.6296

62. Lysophospholipase L2 (2-acylglycerophosphotidate, n-C18:0), EC 3.1.1.5
   H2O + 2-octadecanoyl-sn-glycerol 3-phosphate ⇌ 2 H+ + Glycerol-3-phosphate + ocdca  (cytosol_0)
   Genes: Paraburkholderia_fungorum_MAG_07__testmultiplegenomes.RAST.CDS.9319

63. Lysophospholipase L1 (2-acylglycerophosphotidate, n-C18:0) (periplasm), EC 3.1.1.5
   H2O + 1-octadecanoyl-sn-glycerol 3-phosphate ⇌ H+ + Glycerol-3-phosphate + ocdca  (cytosol_0)
   Genes: Paraburkholderia_fungorum_MAG_07__testmultiplegenomes.RAST.CDS.9319

64. isohexadecanoyl-CDPdiacylglycerol:sn-glycerol-3-phosphate 3-phosphatidyltransferase, EC 2.7.8.5
   Glycerol-3-phosphate + CDP-1,2-diisohexadecanoylglycerol ⇌ CMP + Diisohexadecanoylphosphatidylglycerophosphate  (cytosol_0)
   Genes: Paraburkholderia_fungorum_MAG_07__testmultiplegenomes.RAST.CDS.6682

65. isohexadecanoyl-Phosphatidylglycerophosphate phosphohydrolase, EC 3.1.3.27
   H2O + Diisohexadecanoylphosphatidylglycerophosphate → Phosphate + H+ + Diisohexadecanoylphosphatidylglycerol  (cytosol_0)
   Genes: Paraburkholderia_fungorum_MAG_07__testmultiplegenomes.RAST.CDS.6296

66. Lysophospholipase L2 (2-acylglycerophosphotidate, n-C16:1), EC 3.1.1.5
   H2O + 2-hexadec-9-enoyl-sn-glycerol 3-phosphate ⇌ 2 H+ + Glycerol-3-phosphate + hexadecenoate  (cytosol_0)
   Genes: Paraburkholderia_fungorum_MAG_07__testmultiplegenomes.RAST.CDS.9319

67. Phosphatidylglycerol synthase (n-C18:0), EC 2.7.8.5
   Glycerol-3-phosphate + CDP-1,2-dioctadecanoylglycerol ⇌ CMP + Phosphatidylglycerophosphate dioctadecanoyl  (cytosol_0)
   Genes: Paraburkholderia_fungorum_MAG_07__testmultiplegenomes.RAST.CDS.6682

68. phosphatidylglycerol phosphate phosphatase (n-C18:0), EC 3.1.3.27
   H2O + Phosphatidylglycerophosphate dioctadecanoyl → Phosphate + H+ + Phosphatidylglycerol dioctadecanoyl  (cytosol_0)
   Genes: Paraburkholderia_fungorum_MAG_07__testmultiplegenomes.RAST.CDS.6296

69. stearoyl-cardiolipin synthase
   2 Phosphatidylglycerol dioctadecanoyl → Glycerol + Stearoylcardiolipin (B. subtilis)  (cytosol_0)
   Genes: unknown gene

70. Phosphatidylglycerol synthase (n-C14:1), EC 2.7.8.5
   Glycerol-3-phosphate + CDP-1,2-ditetradec-7-enoylglycerol ⇌ CMP + Phosphatidylglycerophosphate ditetradec-7-enoyl  (cytosol_0)
   Genes: Paraburkholderia_fungorum_MAG_07__testmultiplegenomes.RAST.CDS.6682

71. phosphatidylglycerol phosphate phosphatase (n-C14:1), EC 3.1.3.27
   H2O + Phosphatidylglycerophosphate ditetradec-7-enoyl → Phosphate + H+ + Phosphatidylglycerol ditetradec-7-enoyl  (cytosol_0)
   Genes: Paraburkholderia_fungorum_MAG_07__testmultiplegenomes.RAST.CDS.6296

72. Lysophospholipase L2 (2-acylglycerophosphotidate, n-C14:0), EC 3.1.1.5
   H2O + 2-tetradecanoyl-sn-glycerol 3-phosphate ⇌ 2 H+ + Glycerol-3-phosphate + Myristic acid  (cytosol_0)
   Genes: Paraburkholderia_fungorum_MAG_07__testmultiplegenomes.RAST.CDS.9319

73. Glycerophosphodiester phosphodiesterase (Glycerophosphoserine), EC 3.1.4.46
   H2O + Glycerophosphoserine ⇌ L-Serine + H+ + Glycerol-3-phosphate  (cytosol_0)
   Genes: Paraburkholderia_fungorum_MAG_07__testmultiplegenomes.RAST.CDS.5832

74. isohexadecanoyl-CDPdiacylglycerol-serine O-phosphatidyltransferase, EC 2.7.8.8
   L-Serine + CDP-1,2-diisohexadecanoylglycerol → CMP + 2 H+ + Diisohexadecanoylphosphatidylserine  (cytosol_0)
   Genes: Paraburkholderia_fungorum_MAG_07__testmultiplegenomes.RAST.CDS.8177

75. isohexadecanoyl-phosphatidylserine decarboxylase, EC 4.1.1.65
   2 H+ + Diisohexadecanoylphosphatidylserine → CO2 + Diisohexadecanoylphosphatidylethanolamine  (cytosol_0)
   Genes: Paraburkholderia_fungorum_MAG_07__testmultiplegenomes.RAST.CDS.8178

76. isotetradecanoyl-CDPdiacylglycerol-serine O-phosphatidyltransferase, EC 2.7.8.8
   L-Serine + CDP-1,2-diisotetradecanoylglycerol → CMP + 2 H+ + Diisotetradecanoylphosphatidylserine  (cytosol_0)
   Genes: Paraburkholderia_fungorum_MAG_07__testmultiplegenomes.RAST.CDS.8177

77. isotetradecanoyl-phosphatidylserine decarboxylase, EC 4.1.1.65
   2 H+ + Diisotetradecanoylphosphatidylserine → CO2 + Diisotetradecanoylphosphatidylethanolamine  (cytosol_0)
   Genes: Paraburkholderia_fungorum_MAG_07__testmultiplegenomes.RAST.CDS.8178

78. Phosphatidylserine syntase (n-C14:0), EC 2.7.8.8
   L-Serine + CDP-1,2-ditetradecanoylglycerol → CMP + 2 H+ + phosphatidylserine ditetradecanoyl  (cytosol_0)
   Genes: Paraburkholderia_fungorum_MAG_07__testmultiplegenomes.RAST.CDS.8177

79. Phosphatidylserine decarboxylase (n-C14:0), EC 4.1.1.65
   2 H+ + phosphatidylserine ditetradecanoyl → CO2 + phosphatidylethanolamine ditetradecanoyl  (cytosol_0)
   Genes: Paraburkholderia_fungorum_MAG_07__testmultiplegenomes.RAST.CDS.8178

80. Phosphatidylserine syntase (n-C16:1), EC 2.7.8.8
   L-Serine + CDP-1,2-dihexadec-9-enoylglycerol → CMP + 2 H+ + phosphatidylserine dihexadec-9-enoyl  (cytosol_0)
   Genes: Paraburkholderia_fungorum_MAG_07__testmultiplegenomes.RAST.CDS.8177

81. Phosphatidylserine decarboxylase (n-C16:1), EC 4.1.1.65
   2 H+ + phosphatidylserine dihexadec-9-enoyl → CO2 + phosphatidylethanolamine dihexadec-9enoyl  (cytosol_0)
   Genes: Paraburkholderia_fungorum_MAG_07__testmultiplegenomes.RAST.CDS.8178

82. anteisopentadecanoyl-CDPdiacylglycerol-serine O-phosphatidyltransferase, EC 2.7.8.8
   L-Serine + CDP-1,2-dianteisopentadecanoylglycerol → CMP + 2 H+ + Dianteisopentadecanoylphosphatidylserine  (cytosol_0)
   Genes: Paraburkholderia_fungorum_MAG_07__testmultiplegenomes.RAST.CDS.8177

83. anteisopentadecanoyl-phosphatidylserine decarboxylase, EC 4.1.1.65
   2 H+ + Dianteisopentadecanoylphosphatidylserine → CO2 + Dianteisopentadecanoylphosphatidylethanolamine  (cytosol_0)
   Genes: Paraburkholderia_fungorum_MAG_07__testmultiplegenomes.RAST.CDS.8178

84. anteisoheptadecanoyl-CDPdiacylglycerol-serine O-phosphatidyltransferase, EC 2.7.8.8
   L-Serine + CDP-1,2-dianteisoheptadecanoylglycerol → CMP + 2 H+ + Dianteisoheptadecanoylphosphatidylserine  (cytosol_0)
   Genes: Paraburkholderia_fungorum_MAG_07__testmultiplegenomes.RAST.CDS.8177

85. anteisoheptadecanoyl-phosphatidylserine decarboxylase, EC 4.1.1.65
   2 H+ + Dianteisoheptadecanoylphosphatidylserine → CO2 + Dianteisoheptadecanoylphosphatidylethanolamine  (cytosol_0)
   Genes: Paraburkholderia_fungorum_MAG_07__testmultiplegenomes.RAST.CDS.8178

86. Phosphatidylserine syntase (n-C18:0), EC 2.7.8.8
   L-Serine + CDP-1,2-dioctadecanoylglycerol → CMP + 2 H+ + phosphatidylserine dioctadecanoyl  (cytosol_0)
   Genes: Paraburkholderia_fungorum_MAG_07__testmultiplegenomes.RAST.CDS.8177

87. Phosphatidylserine decarboxylase (n-C18:0), EC 4.1.1.65
   2 H+ + phosphatidylserine dioctadecanoyl → CO2 + phosphatidylethanolamine dioctadecanoyl  (cytosol_0)
   Genes: Paraburkholderia_fungorum_MAG_07__testmultiplegenomes.RAST.CDS.8178